Regulon: Seita.2G325000 targets
Species: Setaria italica
Database: PlantRegMap
Method: promoter scan with the factor's binding motif, no further support

Genes with the motif in their promoter (150):
Seita.2G345500, Seita.1G306500, Seita.1G006300, Seita.2G282100, Seita.2G184100, Seita.2G182500, Seita.4G159000, Seita.9G516900, Seita.9G108000, Seita.1G082600, Seita.3G235100, Seita.2G063600, Seita.3G303300, Seita.5G255300, Seita.3G122300, Seita.7G154300, Seita.1G351000, Seita.8G111200, Seita.1G193300, Seita.5G090400, Seita.6G179300, Seita.6G078000, Seita.1G033500, Seita.8G253300, Seita.9G189400,
Seita.2G017500, Seita.6G086200, Seita.5G369000, Seita.3G124900, Seita.5G411000, Seita.3G045200, Seita.2G162100, Seita.9G064800, Seita.5G272200, Seita.3G338700, Seita.9G436300, Seita.6G253000, Seita.1G169900, Seita.2G232700, Seita.3G383700, Seita.3G377300, Seita.6G191900, Seita.3G129400, Seita.J028300, Seita.9G071600, Seita.9G511700, Seita.2G039800, Seita.3G384000, Seita.2G269000, Seita.6G117700,
Seita.7G121900, Seita.7G041400, Seita.8G163300, Seita.9G359300, Seita.6G220300, Seita.4G176500, Seita.8G172500, Seita.2G167300, Seita.1G112600, Seita.2G346400, Seita.1G261500, Seita.4G280200, Seita.3G129300, Seita.2G321000, Seita.9G231200, Seita.9G510400, Seita.2G169500, Seita.5G025800, Seita.8G139600, Seita.5G432800, Seita.5G063300, Seita.5G400500, Seita.3G057600, Seita.3G292700, Seita.2G079700,
Seita.3G353500, Seita.5G290800, Seita.9G140900, Seita.9G104800, Seita.6G032500, Seita.1G306900, Seita.5G412200, Seita.1G192500, Seita.3G057500, Seita.5G076800, Seita.5G433200, Seita.8G218800, Seita.7G211200, Seita.9G394000, Seita.4G042400, Seita.2G430100, Seita.7G072000, Seita.7G219800, Seita.5G304500, Seita.9G025700, Seita.9G183700, Seita.8G081100, Seita.9G187700, Seita.2G342700, Seita.7G248700,
Seita.6G107300, Seita.2G328800, Seita.1G018800, Seita.3G065800, Seita.7G145400, Seita.9G059100, Seita.4G036700, Seita.3G201800, Seita.1G226800, Seita.3G185700, Seita.9G457000, Seita.4G163800, Seita.9G036600, Seita.4G283100, Seita.9G172100, Seita.9G344100, Seita.1G080300, Seita.9G031400, Seita.6G099800, Seita.7G296700, Seita.7G135100, Seita.1G326800, Seita.9G025600, Seita.2G373300, Seita.2G234900,
Seita.1G261200, Seita.7G178900, Seita.5G270100, Seita.5G464900, Seita.3G279200, Seita.2G062000, Seita.5G283000, Seita.7G262900, Seita.9G159500, Seita.1G289000, Seita.9G367000, Seita.9G359400, Seita.4G178400, Seita.5G272100, Seita.2G054900, Seita.2G150900, Seita.6G224600, Seita.2G363500, Seita.7G237800, Seita.5G431300, Seita.2G180500, Seita.2G292000, Seita.1G329800, Seita.4G060500, Seita.6G115000
